Organism: Palleronia caenipelagi. Proteins placed by automatic annotation (unreviewed entries).

Sub-pathway: L-alanine and anthranilate from L-kynurenine
Step 1 of 1: kynureninase (EC 3.7.1.3). Genes: kynU (FEV53_19725, A0A547PIG7)
  3-hydroxy-L-kynurenine + H2O = 3-hydroxyanthranilate + L-alanine + H(+) [RHEA:25143]
  L-kynurenine + H2O = anthranilate + L-alanine + H(+) [RHEA:16813]

Pathway: L-kynurenine degradation (amino-acid degradation) in Palleronia caenipelagi.
